Homologous DNA Pairing and Strand Exchange

Organism: Dictyostelium discoideum
Source: Reactome R-DDI-5693579

Inferred computationally, by protein orthology, from the curated human pathway; names of forms and residue numbers follow that pathway's proteins.

Evidence (PubMed): 19268590, 9880493, 17996711, 19369211, 12912992, 12205100, 17996710, 20871616, 23149936, 20965415, 20871615, 24141787

Part of: HDR through Homologous Recombination (HRR)
Sub-pathways:
- Presynaptic phase of homologous DNA pairing and strand exchange

Members (sub-pathways included) (18): BRIP1, DDB_G0273139, DDB_G0274777, DDB_G0279589, DDB_G0279699, DDB_G0279719, DDB_G0290275, DDB_G0293300, DDB_G0293414, atr1, blm, mre11, rad50, rad51c, rad51d, top3, wrn, xrcc2